AGORA2 Serratia liquefaciens FDAARGOS 125: Naphthalene degradation
Organism: Serratia liquefaciens FDAARGOS 125
3 reactions and 3 genes.

1. salicylate,NADH:oxygen oxidoreductase, EC 1.14.13.1
   4-Hydroxymethylsalicylate + 2 proton + Nicotinamide adenine dinucleotide - reduced + O2 → 4-Hydroxymethylcatechol + Carbon dioxide + Water + Nicotinamide adenine dinucleotide  (cytosol)
   Genes: Serratia_liquefaciens_FDAARGOS_125__.RAST.CDS.3800 or Serratia_liquefaciens_FDAARGOS_125__.RAST.CDS.132 or Serratia_liquefaciens_FDAARGOS_125__.RAST.CDS.123
   MetaNetX MNXR74932

2. salicylate,NADH:oxygen oxidoreductase, EC 1.14.13.1
   2 proton + m-Cresotic acid + Nicotinamide adenine dinucleotide - reduced + O2 → 4-Methylcatechol + Carbon dioxide + Water + Nicotinamide adenine dinucleotide  (cytosol)
   Genes: Serratia_liquefaciens_FDAARGOS_125__.RAST.CDS.3800 or Serratia_liquefaciens_FDAARGOS_125__.RAST.CDS.123 or Serratia_liquefaciens_FDAARGOS_125__.RAST.CDS.132
   MetaNetX MNXR60327

3. salicylate,NADH:oxygen oxidoreductase, EC 1.14.13.1
   3-Methylsalicylate + 2 proton + Nicotinamide adenine dinucleotide - reduced + O2 → 3-Methylcatechol + Carbon dioxide + Water + Nicotinamide adenine dinucleotide  (cytosol)
   Genes: Serratia_liquefaciens_FDAARGOS_125__.RAST.CDS.3800 or Serratia_liquefaciens_FDAARGOS_125__.RAST.CDS.132 or Serratia_liquefaciens_FDAARGOS_125__.RAST.CDS.123
   MetaNetX MNXR60320

Genes: Serratia_liquefaciens_FDAARGOS_125__.RAST.CDS.3800, Serratia_liquefaciens_FDAARGOS_125__.RAST.CDS.132, Serratia_liquefaciens_FDAARGOS_125__.RAST.CDS.123